Peroxisome - Desulfovibrio sp. G11
KEGG pathway def04146
Organism: Desulfovibrio sp. G11 (Prokaryotes > Bacteria > Thermodesulfobacteriota > Desulfovibrio)
The steps and any description are KEGG's general ones. This genome's genes are matched to them by orthology.
Class: Cellular Processes > Transport and catabolism

[Genes]
CNY67_08360: long-chain fatty acid--CoA ligase [K01897; EC 6.2.1.3]
CNY67_11050: alanine--glyoxylate aminotransferase family protein [K00830; EC 2.6.1.44, 2.6.1.45, 2.6.1.51]
CNY67_00560: NADP-dependent isocitrate dehydrogenase [K00031; EC 1.1.1.42]
CNY67_09490: catalase [K03781; EC 1.11.1.6]
CNY67_11660: superoxide dismutase [Cu-Zn] SodC2 [K04565; EC 1.15.1.1]
